Pyridoxal phosphate biosynthesis in Changchengzhania lutea SM1355

Genome GCF_006974145.1 (Bacteroidota); 4 of 8 orthologous groups present.

- dxs, Deoxyxylulose-5-phosphate synthase (COG1154; EC 2.2.1.7): FAF07_RS09255 (WP_142784841.1, 586 aa)
- pdxA, 4-hydroxy-L-threonine phosphate dehydrogenase PdxA (COG1995; EC 1.1.1.262): FAF07_RS07995 (WP_142784602.1, 359 aa)
- pdxJ, Pyridoxine 5'-phosphate synthase PdxJ (COG0854; EC 2.6.99.2): FAF07_RS10065 (WP_142784991.1, 237 aa)
- pdxH, Pyridoxine/pyridoxamine 5'-phosphate oxidase (COG0259; EC 1.4.3.5): FAF07_RS16890 (WP_142786222.1, 215 aa)
Not found in this genome: PdxB (COG1052), pdxK (COG2240), SNZ1 (COG0214), SNZ2 (COG0311)
